Organism: Knoellia locipacati. Proteins placed by automatic annotation (unreviewed entries).

Sub-pathway: N(2)-acetyl-L-ornithine from L-glutamate
Step 1 of 4: amino-acid N-acetyltransferase (EC 2.3.1.1); glutamate N-acetyltransferase (EC 2.3.1.35). Genes: argJ (KLO01_30560, A0A512T486)
  L-glutamate + acetyl-CoA = N-acetyl-L-glutamate + CoA + H(+) [RHEA:24292]
  N(2)-acetyl-L-ornithine + L-glutamate = N-acetyl-L-glutamate + L-ornithine [RHEA:15349]
Step 2 of 4: acetylglutamate kinase (EC 2.7.2.8). Genes: argB (KLO01_30570, A0A512T465)
  N-acetyl-L-glutamate + ATP = N-acetyl-L-glutamyl 5-phosphate + ADP [RHEA:14629]
Step 3 of 4: N-acetyl-gamma-glutamyl-phosphate reductase (EC 1.2.1.38). Genes: argC (KLO01_30540, A0A512T462)
  N-acetyl-L-glutamate 5-semialdehyde + phosphate + NADP(+) = N-acetyl-L-glutamyl 5-phosphate + NADPH + H(+) [RHEA:21588]
Step 4 of 4: acetylornithine transaminase (EC 2.6.1.11). Genes: argD (KLO01_30580, A0A512T4J9)
  N(2)-acetyl-L-ornithine + 2-oxoglutarate = N-acetyl-L-glutamate 5-semialdehyde + L-glutamate [RHEA:18049]

Sub-pathway: carbamoyl phosphate from bicarbonate
Step 1 of 1: carbamoyl-phosphate synthase (glutamine-hydrolyzing) (EC 6.3.5.5). Genes: carA (KLO01_23780, A0A512T2E6)
  hydrogencarbonate + L-glutamine + 2 ATP + H2O = carbamoyl phosphate + L-glutamate + 2 ADP + phosphate + 2 H(+) [RHEA:18633]
  L-glutamine + H2O = L-glutamate + NH4(+) [RHEA:15889]
Step 1 of 1: carbamoyl-phosphate synthase (glutamine-hydrolyzing) (EC 6.3.5.5); carbamoyl-phosphate synthase (ammonia) (EC 6.3.4.16). Genes: carB (KLO01_23790, A0A512T292)
  hydrogencarbonate + L-glutamine + 2 ATP + H2O = carbamoyl phosphate + L-glutamate + 2 ADP + phosphate + 2 H(+) [RHEA:18633]
  hydrogencarbonate + NH4(+) + 2 ATP = carbamoyl phosphate + 2 ADP + phosphate + 2 H(+) [RHEA:18029]

Sub-pathway: L-arginine from L-ornithine and carbamoyl phosphate
Step 2 of 3: argininosuccinate synthase (EC 6.3.4.5). Genes: argG (KLO01_30060, A0A512T441)
  L-citrulline + L-aspartate + ATP = 2-(N(omega)-L-arginino)succinate + AMP + diphosphate + H(+) [RHEA:10932]
Step 3 of 3: argininosuccinate lyase (EC 4.3.2.1). Genes: argH (KLO01_30610, A0A512T481)
  2-(N(omega)-L-arginino)succinate = fumarate + L-arginine [RHEA:24020]

Not placed at a step:
Other members. Genes: argR (KLO01_30600, A0A512T4C4)

Pathway: L-arginine biosynthesis (amino-acid biosynthesis) in Knoellia locipacati.
